A KEGG organism pathway
Organism: Citrus sinensis (Valencia orange) (Eukaryotes > Plants > Eudicots > Rue family)
The steps and any description are KEGG's general ones. This genome's genes are matched to them by orthology.

Reactions:
- Crotonoyl-CoA => (S)-3-Hydroxybutanoyl-CoA. (S)-3-Hydroxybutanoyl-CoA <=> Crotonoyl-CoA + H2O (R03026, EC 4.2.1.17). Catalysed by enoyl-CoA hydratase: 102617029.
- Acetoacetyl-CoA => Acetyl-CoA. 2 Acetyl-CoA <=> CoA + Acetoacetyl-CoA (R00238, EC 2.3.1.9). Catalysed by acetyl-CoA C-acetyltransferase: 102608468, 102612024.
- Delta1-Piperideine-2-carboxylate => L-Pipecolate. L-Pipecolate + NADP+ <=> Delta1-Piperideine-2-carboxylate + NADPH + H+ (R02203, EC 1.5.1.1). Catalysed by 1-piperideine-2-carboxylate/1-pyrroline-2-carboxylate reductase [NAD(P)H]: 102625971.
- 2-Oxoadipate => (R)-2-Hydroxyglutarate. 2-Oxoadipate + Oxygen <=> (R)-2-Hydroxyglutarate + CO2 (R13011, EC 1.13.11.93). Catalysed by 2-oxoadipate dioxygenase/decarboxylase: 102612790.
- L-Lysine => N6-(L-1,3-Dicarboxypropyl)-L-lysine. N6-(L-1,3-Dicarboxypropyl)-L-lysine + NADP+ + H2O <=> L-Lysine + 2-Oxoglutarate + NADPH + H+ (R00716, EC 1.5.1.8). Catalysed by alpha-aminoadipic semialdehyde synthase: 102608315.
- N6-(L-1,3-Dicarboxypropyl)-L-lysine <=> L-2-Aminoadipate 6-semialdehyde. N6-(L-1,3-Dicarboxypropyl)-L-lysine + NAD+ + H2O <=> L-Glutamate + L-2-Aminoadipate 6-semialdehyde + NADH + H+ (R02313, EC 1.5.1.9). Catalysed by alpha-aminoadipic semialdehyde synthase: 102608315.
- L-2-Aminoadipate 6-semialdehyde => L-2-Aminoadipate. L-2-Aminoadipate 6-semialdehyde + NAD+ + H2O <=> L-2-Aminoadipate + NADH + H+ (R03102, EC 1.2.1.31). Catalysed by aldehyde dehydrogenase family 7 member A1: 102620491.
- L-2-Aminoadipate 6-semialdehyde => L-2-Aminoadipate. L-2-Aminoadipate 6-semialdehyde + NADP+ + H2O <=> L-2-Aminoadipate + NADPH + H+ (R03103, EC 1.2.1.31). Catalysed by aldehyde dehydrogenase family 7 member A1: 102620491.
- [Dihydrolipoyllysine-residue succinyltransferase] S-glutaryldihydrolipoyllysine => Glutaryl-CoA. Glutaryl-CoA + Enzyme N6-(dihydrolipoyl)lysine <=> CoA + [Dihydrolipoyllysine-residue succinyltransferase] S-glutaryldihydrolipoyllysine (R02571, EC 2.3.1.61). Catalysed by 2-oxoglutarate dehydrogenase E2 component (dihydrolipoamide succinyltransferase): 102622253, 102630813.
- Enzyme N6-(dihydrolipoyl)lysine => Enzyme N6-(lipoyl)lysine. Enzyme N6-(dihydrolipoyl)lysine + NAD+ <=> Enzyme N6-(lipoyl)lysine + NADH + H+ (R07618, EC 1.8.1.4). Catalysed by dihydrolipoyl dehydrogenase: 102624649, 102627107.
- Delta1-Piperideine-2-carboxylate => L-Pipecolate. L-Pipecolate + NAD+ <=> Delta1-Piperideine-2-carboxylate + NADH + H+ (R02201, EC 1.5.1.1). Catalysed by 1-piperideine-2-carboxylate/1-pyrroline-2-carboxylate reductase [NAD(P)H]: 102625971.
- L-Pipecolate => (S)-2,3,4,5-Tetrahydropyridine-2-carboxylate. L-Pipecolate + Oxygen <=> (S)-2,3,4,5-Tetrahydropyridine-2-carboxylate + Hydrogen peroxide (R02204, EC 1.5.3.7). Catalysed by sarcosine oxidase / L-pipecolate oxidase: 102622287, 102628656.
- Protein lysine => Protein N6-methyl-L-lysine. Protein lysine + S-Adenosyl-L-methionine <=> Protein N6-methyl-L-lysine + S-Adenosyl-L-homocysteine (R03875, EC 2.1.1.354, 2.1.1.355, 2.1.1.356, 2.1.1.357, 2.1.1.368, 2.1.1.369, 2.1.1.60). Catalysed by [histone H3]-lysine9 N-trimethyltransferase EHMT: 102624087, 102628829; [histone H3]-lysine4/36 N-trimethyltransferase SMYD: 102613642; [histone H3]-lysine27 N-trimethyltransferase EZH2: 102606927; [histone H3]-lysine36 N-dimethyltransferase SETMAR: 102611687; calmodulin-lysine N-methyltransferase: 102623289; [histone H3]-lysine4 N-trimethyltransferase ATXR3: 102625229; [histone H3]-lysine9 N-dimethyltransferase: 102614065, 102620879; [histone H3]-lysine27 N-methyltransferase: 102609159, 102609318.
- Protein N6-methyl-L-lysine => Protein N6,N6-dimethyl-L-lysine. S-Adenosyl-L-methionine + Protein N6-methyl-L-lysine <=> S-Adenosyl-L-homocysteine + Protein N6,N6-dimethyl-L-lysine (R04866, EC 2.1.1.354, 2.1.1.355, 2.1.1.356, 2.1.1.357, 2.1.1.368, 2.1.1.60). Catalysed by [histone H3]-lysine9 N-trimethyltransferase EHMT: 102624087, 102628829; [histone H3]-lysine4/36 N-trimethyltransferase SMYD: 102613642; [histone H3]-lysine27 N-trimethyltransferase EZH2: 102606927; [histone H3]-lysine36 N-dimethyltransferase SETMAR: 102611687; calmodulin-lysine N-methyltransferase: 102623289; [histone H3]-lysine4 N-trimethyltransferase ATXR3: 102625229; [histone H3]-lysine9 N-dimethyltransferase: 102614065, 102620879.
- Protein N6,N6-dimethyl-L-lysine => Protein N6,N6,N6-trimethyl-L-lysine. S-Adenosyl-L-methionine + Protein N6,N6-dimethyl-L-lysine <=> S-Adenosyl-L-homocysteine + Protein N6,N6,N6-trimethyl-L-lysine (R04867, EC 2.1.1.354, 2.1.1.355, 2.1.1.356, 2.1.1.60). Catalysed by [histone H3]-lysine9 N-trimethyltransferase EHMT: 102624087, 102628829; [histone H3]-lysine4/36 N-trimethyltransferase SMYD: 102613642; [histone H3]-lysine27 N-trimethyltransferase EZH2: 102606927; calmodulin-lysine N-methyltransferase: 102623289; [histone H3]-lysine4 N-trimethyltransferase ATXR3: 102625229.
- 4-Trimethylammoniobutanal => 4-Trimethylammoniobutanoate. 4-Trimethylammoniobutanal + NAD+ + H2O <=> 4-Trimethylammoniobutanoate + NADH + H+ (R03283, EC 1.2.1.3). Catalysed by aldehyde dehydrogenase (NAD+): 102608060, 102611460, 102613074, 102615535, 102620499, 102624275, 102627492; aldehyde dehydrogenase family 7 member A1: 102620491.

This pathway is Lysine degradation - Citrus sinensis (Valencia orange).
KEGG pathway cit00310
Class: Metabolism > Amino acid metabolism
